piroxicam pharmacodynamics pathway
Rattus rattus, Rat Genome Database Pathway Ontology annotations

The pathway of piroxicam-target interaction and of the biochemical or physiological responses to drug. The drug is a non-selective cyclooxygenase (COX) inhibitor. Genetic variations can cause differences in the response of the organism to the drug.

Identifier: PW:0001867
Parent terms: is a piroxicam drug pathway
Evidence codes: ISO sequence orthology

Genes annotated directly: ISO from SMPDB (18):
Tbxas1 Ptges Ptgs1 Ptgs2 Ptgds LOC116890905 Prxl2b Ephx2 Alox5 LOC116896241 Alox12 Lta4h Ltc4s Alox12b Gpx1 Ptgis Ggt1 Alox15b
